Organism: Physcomitrium patens
Source: MapMan bin assignment (MapMan store resource 542)

Genes assigned to this bin (4):
pp3c11_26620v3.1, pp3c14_15010v3.1, pp3c14_15017v3.1, pp3c1_32090v3.1

MapMan bin: Coenzyme metabolism > iron-sulfur cluster assembly machinery > mitochondrial ISC system > export machinery > transport protein (ATM)
Identifier: 7.11.2.3.1
Parent bin: Coenzyme metabolism > iron-sulfur cluster assembly machinery > mitochondrial ISC system > export machinery
